A KEGG organism pathway
Organism: Chromobacterium vaccinii (Prokaryotes > Bacteria > Betaproteobacteria > Chromobacterium)
The steps and any description are KEGG's general ones. This genome's genes are matched to them by orthology.
Only part of this genome's gene assignments is listed here.

Genes
* BKX93_16660: DNA-directed RNA polymerase subunit alpha [K03040; EC 2.7.7.6]
* BKX93_16505: DNA-directed RNA polymerase subunit beta [K03043; EC 2.7.7.6]
* BKX93_16510: DNA-directed RNA polymerase subunit beta' [K03046; EC 2.7.7.6]
* BKX93_09670: DNA-directed RNA polymerase subunit omega [K03060; EC 2.7.7.6]

This pathway is RNA polymerase - Chromobacterium vaccinii.
KEGG pathway cvc03020
Class: Genetic Information Processing > Transcription
